Biotin metabolism in Lactobacillus plantarum ZJ316
Subsystem of AGORA2 Lactobacillus plantarum ZJ316, a genome-scale metabolic model of Lactobacillus plantarum ZJ316, version 2.01. It holds 3 reactions and 8 genes.
Reactions are grouped by the subsystem they have in other AGORA2 strains.

reaction | equation | compartment | EC | gene rule | PMID
BAAH: Biotin-amide amidohydrolase | Biotin amide + H2O ⇌ Biotin + Ammonium | cytoplasm | - | ZJ316_RS09080 or ZJ316_RS13120 | -
BTNCLi: biotin-carboxyl-carrier-protein:carbon-dioxide ligase (ADP-forming) | Holocarboxylase (biotin covalent bound to Lys residue of apoC) + ATP + Bicarbonate → ADP + Carboxybiotin-carboxyl-carrier protein + H+ + phosphate | cytoplasm | - | ((ZJ316_RS08065 or ZJ316_RS02645 or ZJ316_RS03500) and unknown gene and (ZJ316_RS08075 or ZJ316_RS03505) and unknown gene) or WP_015380738.1 | -
BTND1: Biotinidase (Biotin) | Biocytin + H2O → Biotin + L-lysine | cytoplasm | 3.5.1.12 | ZJ316_RS13120 or ZJ316_RS09080 | -